AGORA2 Parasporobacterium paucivorans DSM 15970: Vitamin B2 metabolism
Organism: Parasporobacterium paucivorans DSM 15970
10 reactions and 9 genes.
Reactions are grouped by the subsystem they have in other AGORA2 strains.

1. 3,4-Dihydroxy-2-butanone-4-phosphate synthase, EC 4.1.99.12
   D-ribulose 5-phosphate(2-) -> 3,4-dihydroxy-2-butanone 4-phosphate + Formate + H+  (cytoplasm)
   Genes: (BUA79_RS11005 or BUA79_RS11120) and (BUA79_RS11120 or BUA79_RS11005)

2. riboflavin synthase, EC 2.5.1.9
   4-(1-D-Ribitylamino)-5-aminouracil + 3,4-dihydroxy-2-butanone 4-phosphate -> 6,7-Dimethyl-8-(1-D-ribityl)lumazine + 2 H2O + phosphate  (cytoplasm)
   Genes: BUA79_RS11115

3. riboflavin synthase, EC 2.5.1.9
   2 6,7-Dimethyl-8-(1-D-ribityl)lumazine -> 4-(1-D-Ribitylamino)-5-aminouracil + Riboflavin  (cytoplasm)
   Genes: BUA79_RS11125

4. Riboflavin Kinase, EC 2.7.1.26
   ATP + Riboflavin -> ADP + FMN + H+  (cytoplasm)
   Genes: BUA79_RS04955 and BUA79_RS04955

5. FMN Adenylyltransferase, EC 2.7.7.2
   ATP + FMN + H+ -> FAD + Diphosphate  (cytoplasm)
   Genes: BUA79_RS04955 and BUA79_RS04955

6. GTP cyclohydrolase II, EC 3.5.4.25
   GTP + 3 H2O -> 2,5-Diamino-6-hydroxy-4-(5-phosphoribosylamino)-pyrimidine + Formate + 2 H+ + Diphosphate  (cytoplasm)
   Genes: BUA79_RS11120 or BUA79_RS11005

7. diaminohydroxyphosphoribosylaminopyrimidine deaminase, EC 3.5.4.26
   2,5-Diamino-6-hydroxy-4-(5-phosphoribosylamino)-pyrimidine + H2O + H+ -> 5-Amino-6-(5-phosphoribosylamino)uracil + Ammonium  (cytoplasm)
   Genes: BUA79_RS11130 and BUA79_RS11130

8. 5-amino-6-(5-phosphoribosylamino)uracil reductase, EC 1.1.1.193
   5-Amino-6-(5-phosphoribosylamino)uracil + H+ + NADPH -> 5-Amino-6-(5-phosphoribitylamino)uracil + NADP+  (cytoplasm)
   Genes: BUA79_RS11130

9. GTP diphosphokinase, EC 2.7.6.5
   ATP + GTP -> AMP + Guanosine 3-diphosphate 5-triphosphate + H+  (cytoplasm)
   Genes: BUA79_RS02375 or BUA79_RS00410

10. 5-Nucleotidase (dTMP), EC 3.1.3.35, 3.1.3.5, 3.1.3.89
   H2O + NMN -> phosphate + N-Ribosylnicotinamide  (cytoplasm)
   Genes: BUA79_RS05895